A KEGG organism pathway
Organism: Campylobacter concisus 13826 (Prokaryotes > Bacteria > Campylobacterota > Campylobacter)
The steps and any description are KEGG's general ones. This genome's genes are matched to them by orthology.

Reactions
* O-1-Alk-1-enyl-2-acyl-sn-glycero-3-phosphoethanolamine => 1-(1-Alkenyl)-sn-glycero-3-phosphoethanolamine. O-1-Alk-1-enyl-2-acyl-sn-glycero-3-phosphoethanolamine + H2O <=> 1-(1-Alkenyl)-sn-glycero-3-phosphoethanolamine + Carboxylate (R07379, EC 3.1.1.4). Catalysed by phospholipase A1/A2: pldA (CCC13826_2191).
* 1-Radyl-2-acyl-sn-glycero-3-phosphocholine => 1-Organyl-2-lyso-sn-glycero-3-phosphocholine. 1-Radyl-2-acyl-sn-glycero-3-phosphocholine + H2O <=> 1-Organyl-2-lyso-sn-glycero-3-phosphocholine + Carboxylate (R07387, EC 3.1.1.4). Catalysed by phospholipase A1/A2: pldA.

This pathway is Ether lipid metabolism - Campylobacter concisus 13826.
KEGG pathway cco00565
Class: Metabolism > Lipid metabolism
